Arginine and proline metabolism - Ralstonia nicotianae
KEGG pathway rnc00330
Organism: Ralstonia nicotianae (Prokaryotes > Bacteria > Betaproteobacteria > Ralstonia)
Genes are placed on KEGG's reference pathway by orthology. The organism may not use every step.
Class: Metabolism > Amino acid metabolism

Polyamine biosynthesis, arginine => agmatine => putrescine => spermidine (module M00133, complete in this genome)
(1) L-Arginine => Agmatine. L-Arginine <=> Agmatine + CO2 (R00566, EC 4.1.1.19). Catalysed by arginine decarboxylase: GO999_05095.
(2) Agmatine => Putrescine. Agmatine + H2O <=> Putrescine + Urea (R01157, EC 3.5.3.11). Catalysed by agmatinase: GO999_21795.
(3) New starting compound: S-Adenosyl-L-methionine => S-Adenosylmethioninamine. S-Adenosyl-L-methionine + H+ <=> S-Adenosylmethioninamine + CO2 (R00178, EC 4.1.1.50). Catalysed by S-adenosylmethionine decarboxylase: speD (GO999_20490).
(4) S-Adenosylmethioninamine + Putrescine => Spermidine. S-Adenosylmethioninamine + Putrescine <=> 5'-Methylthioadenosine + Spermidine (R01920, EC 2.5.1.16). Catalysed by spermidine synthase: GO999_20570.

Proline biosynthesis, glutamate => proline (module M00015, complete in this genome)
(1) L-Glutamate => L-Glutamyl 5-phosphate. ATP + L-Glutamate <=> ADP + L-Glutamyl 5-phosphate (R00239, EC 2.7.2.11). Catalysed by glutamate 5-kinase: GO999_02860.
(2) L-Glutamyl 5-phosphate => L-Glutamate 5-semialdehyde. L-Glutamate 5-semialdehyde + Orthophosphate + NADP+ <=> L-Glutamyl 5-phosphate + NADPH + H+ (R03313, EC 1.2.1.41). Catalysed by glutamate-5-semialdehyde dehydrogenase: GO999_03245.
(3) L-Glutamate 5-semialdehyde <=> (S)-1-Pyrroline-5-carboxylate. L-Glutamate 5-semialdehyde <=> (S)-1-Pyrroline-5-carboxylate + H2O (R03314). Non-enzymatic.
(4) (S)-1-Pyrroline-5-carboxylate <=> L-Proline. L-Proline + NADP+ <=> (S)-1-Pyrroline-5-carboxylate + NADPH + H+ (R01251, EC 1.5.1.2). Catalysed by pyrroline-5-carboxylate reductase: GO999_03550.

Proline degradation, proline => glutamate (module M00970, complete in this genome)
(1) L-Proline => (S)-1-Pyrroline-5-carboxylate. L-Proline + Quinone <=> (S)-1-Pyrroline-5-carboxylate + Hydroquinone (R01253, EC 1.5.5.2). Catalysed by RHH-type transcriptional regulator, proline utilization regulon repressor / proline dehydrogenase / delta 1-pyrroline-5-carboxylate dehydrogenase: putA (GO999_00745).
(2) (S)-1-Pyrroline-5-carboxylate <=> L-Glutamate 5-semialdehyde. L-Glutamate 5-semialdehyde <=> (S)-1-Pyrroline-5-carboxylate + H2O (R03314). Non-enzymatic.
(3) L-Glutamate 5-semialdehyde => L-Glutamate. L-Glutamate 5-semialdehyde + NADP+ + H2O <=> L-Glutamate + NADPH + H+ (R13148, EC 1.2.1.88). Catalysed by RHH-type transcriptional regulator, proline utilization regulon repressor / proline dehydrogenase / delta 1-pyrroline-5-carboxylate dehydrogenase: putA.

Proline metabolism (module M00972, partly present)
(1) L-Ornithine <=> L-Glutamate 5-semialdehyde. L-Ornithine + 2-Oxoglutarate <=> L-Glutamate 5-semialdehyde + L-Glutamate (R00667, EC 2.6.1.13). Catalysed by ornithine--oxo-acid transaminase: rocD (GO999_15880).
(2) L-Glutamate 5-semialdehyde <=> (S)-1-Pyrroline-5-carboxylate. L-Glutamate 5-semialdehyde <=> (S)-1-Pyrroline-5-carboxylate + H2O (R03314). Non-enzymatic.
(3) (S)-1-Pyrroline-5-carboxylate <=> L-Proline. L-Proline + NAD+ <=> (S)-1-Pyrroline-5-carboxylate + NADH + H+ (R01248, EC 1.5.1.2). Catalysed by pyrroline-5-carboxylate reductase: GO999_03550. Alternatively: Reaction R01251 (GO999_03550), as in step 4 of module M00015.
(4) L-Proline => (S)-1-Pyrroline-5-carboxylate. Reaction R01253 (putA), as in step 1 of module M00970.

Further reactions
* N4-Acetylaminobutanal => 4-Acetamidobutanoate. N4-Acetylaminobutanal + NAD+ + H2O <=> 4-Acetamidobutanoate + NADH + H+ (R05050, EC 1.2.1.3). Catalysed by aldehyde dehydrogenase (NAD+): GO999_05170, GO999_09055.
* gamma-Glutamyl-gamma-aminobutyraldehyde => 4-(L-gamma-Glutamylamino)butanoate. gamma-Glutamyl-gamma-aminobutyraldehyde + NAD+ + H2O <=> 4-(L-gamma-Glutamylamino)butanoate + NADH + H+ (R07417, EC 1.2.1.99). Catalysed by 4-(gamma-glutamylamino)butanal dehydrogenase: GO999_06325.
* gamma-Glutamyl-gamma-aminobutyraldehyde => 4-(L-gamma-Glutamylamino)butanoate. gamma-Glutamyl-gamma-aminobutyraldehyde + NADP+ + H2O <=> 4-(L-gamma-Glutamylamino)butanoate + NADPH + H+ (R07418, EC 1.2.1.99). Catalysed by 4-(gamma-glutamylamino)butanal dehydrogenase: GO999_06325.
* L-Arginine => L-Ornithine. L-Arginine + H2O <=> L-Ornithine + Urea (R00551, EC 3.5.3.1). Catalysed by arginase: GO999_15885.
* 4-Aminobutyraldehyde => 4-Aminobutanoate. 4-Aminobutyraldehyde + NADP+ + H2O <=> 4-Aminobutanoate + NADPH + H+ (R01986, EC 1.2.1.3). Catalysed by aldehyde dehydrogenase (NAD+): GO999_05170, GO999_09055.
* 4-Aminobutyraldehyde => 4-Aminobutanoate. 4-Aminobutyraldehyde + NAD+ + H2O <=> 4-Aminobutanoate + NADH + H+ (R02549, EC 1.2.1.3). Catalysed by aldehyde dehydrogenase (NAD+): GO999_05170, GO999_09055.
* Creatinine => N-Methylhydantoin. Creatinine + H2O <=> N-Methylhydantoin + Ammonia (R02922, EC 3.5.4.21). Catalysed by cytosine/creatinine deaminase: GO999_07740.
* L-Glutamate 5-semialdehyde => L-Glutamate. L-Glutamate 5-semialdehyde + NAD+ + H2O <=> L-Glutamate + NADH + H+ (R00245, EC 1.2.1.88). Catalysed by RHH-type transcriptional regulator, proline utilization regulon repressor / proline dehydrogenase / delta 1-pyrroline-5-carboxylate dehydrogenase: putA.
* (S)-1-Pyrroline-5-carboxylate => L-Glutamate. (S)-1-Pyrroline-5-carboxylate + NAD+ + 2 H2O <=> L-Glutamate + NADH + H+ (R00707, EC 1.2.1.88). Catalysed by RHH-type transcriptional regulator, proline utilization regulon repressor / proline dehydrogenase / delta 1-pyrroline-5-carboxylate dehydrogenase: putA.
* L-Proline => Hydroxyproline. L-Proline + 2-Oxoglutarate + Oxygen <=> Hydroxyproline + Succinate + CO2 (R01252, EC 1.14.11.2). Catalysed by prolyl 4-hydroxylase: GO999_02885.
* L-1-Pyrroline-3-hydroxy-5-carboxylate => Hydroxyproline. Hydroxyproline + NAD+ <=> L-1-Pyrroline-3-hydroxy-5-carboxylate + NADH + H+ (R03291, EC 1.5.1.2). Catalysed by pyrroline-5-carboxylate reductase: GO999_03550.
* L-1-Pyrroline-3-hydroxy-5-carboxylate => Hydroxyproline. Hydroxyproline + NADP+ <=> L-1-Pyrroline-3-hydroxy-5-carboxylate + NADPH + H+ (R03293, EC 1.5.1.2). Catalysed by pyrroline-5-carboxylate reductase: GO999_03550.
* L-4-Hydroxyglutamate semialdehyde => L-erythro-4-Hydroxyglutamate. L-erythro-4-Hydroxyglutamate + NADH + H+ <=> L-4-Hydroxyglutamate semialdehyde + NAD+ + H2O (R05051, EC 1.2.1.88). Catalysed by RHH-type transcriptional regulator, proline utilization regulon repressor / proline dehydrogenase / delta 1-pyrroline-5-carboxylate dehydrogenase: putA.
* L-erythro-4-Hydroxyglutamate => (4R)-4-Hydroxy-2-oxoglutarate. L-erythro-4-Hydroxyglutamate + 2-Oxoglutarate <=> (4R)-4-Hydroxy-2-oxoglutarate + L-Glutamate (R05052, EC 2.6.1.1). Catalysed by aspartate aminotransferase: GO999_18720, GO999_20190, GO999_10990.
* L-erythro-4-Hydroxyglutamate => (4R)-4-Hydroxy-2-oxoglutarate. D-Aspartate + (4R)-4-Hydroxy-2-oxoglutarate <=> Oxaloacetate + L-erythro-4-Hydroxyglutamate (R05053, EC 2.6.1.21). Catalysed by D-alanine transaminase: GO999_17655.
* L-1-Pyrroline-3-hydroxy-5-carboxylate => L-erythro-4-Hydroxyglutamate. L-1-Pyrroline-3-hydroxy-5-carboxylate + NAD+ + 2 H2O <=> L-erythro-4-Hydroxyglutamate + NADH + H+ (R04444, EC 1.2.1.88). Catalysed by RHH-type transcriptional regulator, proline utilization regulon repressor / proline dehydrogenase / delta 1-pyrroline-5-carboxylate dehydrogenase: putA.
* L-1-Pyrroline-3-hydroxy-5-carboxylate => L-erythro-4-Hydroxyglutamate. L-1-Pyrroline-3-hydroxy-5-carboxylate + NADP+ + 2 H2O <=> L-erythro-4-Hydroxyglutamate + NADPH + H+ (R04445, EC 1.2.1.88). Catalysed by RHH-type transcriptional regulator, proline utilization regulon repressor / proline dehydrogenase / delta 1-pyrroline-5-carboxylate dehydrogenase: putA.
* 1-Pyrroline-2-carboxylate => L-Proline. L-Proline + NAD+ <=> 1-Pyrroline-2-carboxylate + NADH + H+ (R01246, EC 1.5.1.1). Catalysed by 1-piperideine-2-carboxylate/1-pyrroline-2-carboxylate reductase [NAD(P)H]: GO999_00495.
* 1-Pyrroline-2-carboxylate => L-Proline. L-Proline + NADP+ <=> 1-Pyrroline-2-carboxylate + NADPH + H+ (R01249, EC 1.5.1.1). Catalysed by 1-piperideine-2-carboxylate/1-pyrroline-2-carboxylate reductase [NAD(P)H]: GO999_00495.
* L-Ornithine <=> L-Proline. L-Ornithine <=> L-Proline + Ammonia (R00671, EC 4.3.1.12). Catalysed by ornithine cyclodeaminase: GO999_24320.
* Peptide => L-Proline. Peptide + H2O <=> L-Proline + Peptide (R00135, EC 3.4.11.5). Catalysed by proline iminopeptidase: pip (GO999_22980).

Modules complete in this genome
* Polyamine biosynthesis, arginine => agmatine => putrescine => spermidine (M00133)
* Proline biosynthesis, glutamate => proline (M00015)
* Proline degradation, proline => glutamate (M00970)
